LRCH3
Organism: Homo sapiens
Evidence: text mining, prediction, high-throughput screens or automatic expansion of pathway diagrams; not curated as such by hand
Identifier: Q96II8
Protein name: DISP complex protein LRCH3

Text-mined or predicted regulation:
1. Transcription factors without a cited paper, each regulates transcription of LRCH3: BCL11A, HHEX, HOXB13, MEF2C, SOX13 [ReMap, DoRothEA confidence D]; CEBPA, CTCF, E2F1, E2F4, ETS1, FOS, FOXA1, MITF, PRDM14, SPI1, STAT1 [PAZAR, DoRothEA confidence D]; HNF4A [HOCOMOCO, PAZAR, DoRothEA confidence C]; PAX5 [ENCODE-proximal]; STAT2 [ARACNe-GTEx, ReMap, DoRothEA confidence C]